Glycine biosynthesis in Rickettsia montanensis str. OSU 85-930

Class: Amino-acid biosynthesis. Proteins placed by automatic annotation (unreviewed entries).

Sub-pathway: glycine from L-serine
Step 1 of 1: glycine hydroxymethyltransferase (EC 2.1.2.1). Genes: glyA (MCI_02980, H8KCU5)
  (6R)-5,10-methylene-5,6,7,8-tetrahydrofolate + glycine + H2O = (6S)-5,6,7,8-tetrahydrofolate + L-serine [RHEA:15481]
